A KEGG organism pathway
Organism: Streptomyces okerensis (Prokaryotes > Bacteria > Actinomycetota > Streptomyces)
Projected from a reference pathway through KEGG orthologs, so not all of it need apply to this organism.
Only part of this genome's gene assignments is listed here.

Reactions
* Squalene <=> Diploptene (R07322, EC 5.4.99.17). Catalysed by squalene-hopene/tetraprenyl-beta-curcumene cyclase: shc (ACE1N8_31305).
* Squalene => Diplopterol. Squalene + H2O <=> Diplopterol (R07323, EC 4.2.1.129). Catalysed by squalene-hopene/tetraprenyl-beta-curcumene cyclase: shc.
* trans,trans-Farnesyl diphosphate => (1E,4S,5E,7R)-Germacra-1(10),5-dien-11-ol. trans,trans-Farnesyl diphosphate + H2O <=> (1E,4S,5E,7R)-Germacra-1(10),5-dien-11-ol + Diphosphate (R07647, EC 4.2.3.22). Catalysed by germacradienol/geosmin synthase: cyc2 (ACE1N8_28720).
* (1E,4S,5E,7R)-Germacra-1(10),5-dien-11-ol => Geosmin. (1E,4S,5E,7R)-Germacra-1(10),5-dien-11-ol + H2O <=> Geosmin + Acetone (R09487, EC 4.1.99.16). Catalysed by germacradienol/geosmin synthase: cyc2.
* trans,trans-Farnesyl diphosphate => (-)-Germacrene D. trans,trans-Farnesyl diphosphate <=> (-)-Germacrene D + Diphosphate (R07648, EC 4.2.3.75). Catalysed by germacradienol/geosmin synthase: cyc2.
* trans,trans-Farnesyl diphosphate => (+)-epi-Isozizaene. trans,trans-Farnesyl diphosphate <=> (+)-epi-Isozizaene + Diphosphate (R07830, EC 4.2.3.37). Catalysed by epi-isozizaene synthase: cyc1 (ACE1N8_23555).

Name of this pathway: Sesquiterpenoid and triterpenoid biosynthesis - Streptomyces okerensis
KEGG pathway soke00909
Class: Metabolism > Metabolism of terpenoids and polyketides
